Glycine cleavage in Filimonas lacunae NBRC 104114

Genome GCF_002355595.1 (Bacteroidota); 5 of 5 orthologous groups present.

- GcvP1, Glycine cleavage system protein P (pyridoxal-binding), N-terminal domain (COG0403; EC 1.4.4.2): FLA_RS08805 (WP_076381100.1, 961 aa)
- GcvP2, Glycine cleavage system protein P (pyridoxal-binding), C-terminal domain (COG1003; EC 1.4.4.2): FLA_RS08805 (WP_076381100.1, 961 aa)
- GcvT, Glycine cleavage system protein T (aminomethyltransferase) (COG0404; EC 2.1.2.10): FLA_RS27415 (WP_076376367.1, 363 aa)
- GcvH, Glycine cleavage system protein H (lipoate-binding) (COG0509): FLA_RS25410 (WP_076375623.1, 126 aa)
- Lpd, Dihydrolipoyl dehydrogenase (COG1249; EC 1.8.1.4): FLA_RS03010 (WP_076382027.1, 469 aa), FLA_RS11510 (WP_076380640.1, 461 aa)
